Pathway: Sulfur metabolism - Candidatus Nitrosotenuis cloacae
KEGG pathway tah00920
Organism: Candidatus Nitrosotenuis cloacae (Prokaryotes > Archaea > Nitrososphaerota > Nitrosotenuis)
The steps and any description are KEGG's general ones. This genome's genes are matched to them by orthology.
Class: Metabolism > Energy metabolism

Assimilatory sulfate reduction, sulfate => H2S (module M00176, complete in this genome)
1. Sulfate <=> Adenylyl sulfate. ATP + Sulfate <=> Diphosphate + Adenylyl sulfate (R00529, EC 2.7.7.4). Catalysed by sulfate adenylyltransferase: SU86_006480.
2. Adenylyl sulfate => 3'-Phosphoadenylyl sulfate. ATP + Adenylyl sulfate <=> ADP + 3'-Phosphoadenylyl sulfate (R00509, EC 2.7.1.25). Catalysed by adenylylsulfate kinase: SU86_006355.
3. 3'-Phosphoadenylyl sulfate => Sulfite. Thioredoxin + 3'-Phosphoadenylyl sulfate <=> Thioredoxin disulfide + Sulfite + Adenosine 3',5'-bisphosphate (R02021, EC 1.8.4.8). Catalysed by phosphoadenosine phosphosulfate reductase: SU86_006475.
4. Sulfite <=> Hydrogen sulfide. Hydrogen sulfide + 6 Oxidized ferredoxin + 3 H2O <=> Sulfite + 6 Reduced ferredoxin + 6 H+ (R00859, EC 1.8.7.1). Catalysed by sulfite reductase (ferredoxin): SU86_002800.

Further reactions
* 3'-Phosphoadenylyl sulfate => Adenylyl sulfate. 3'-Phosphoadenylyl sulfate + H2O <=> Adenylyl sulfate + Orthophosphate (R00508, EC 3.1.3.7). Catalysed by 3'(2'), 5'-bisphosphate nucleotidase: SU86_006360.
* Hydrogen sulfide => Polysulfide. n Hydrogen sulfide + n Quinone <=> Polysulfide + n Hydroquinone (R10152, EC 1.8.5.4). Catalysed by sulfide:quinone oxidoreductase: SU86_006165.
* Thiosulfate => Sulfite. Thiosulfate + Cyanide ion <=> Sulfite + Thiocyanate (R01931, EC 2.8.1.1). Catalysed by thiosulfate/3-mercaptopyruvate sulfurtransferase: SU86_005665, SU86_003845, SU86_003860, SU86_002795.

Other genes on the map
* SU86_009100: sulfate ABC transporter substrate-binding protein [K15553]
* SU86_009110: sulfate ABC transporter permease [K15554]
* SU86_009105: nitrate ABC transporter ATPase [K15555; EC 7.6.2.14]

Modules complete in this genome
* Assimilatory sulfate reduction, sulfate => H2S (M00176)
